Organism: Candidatus Micrarchaeota archaeon, genome GCA_021654395.1 (Other_Archaea); 1 of 24 orthologous groups of one pathway present.

- PduO, Cob(II)alamin adenosyltransferase (COG2096; EC 2.5.1.17): ARM1_0540 (BCS91083.1, 180 aa)
Not found in this genome: CysG (COG0007), CobF (COG2243), CobJ (COG1010), CobM (COG2875), CobK (COG2099), CobL (COG2241), CobL (COG2242), CobH (COG2082), CobB (COG1797), CobN (COG1429), CobT2 (COG4547), BtuR (COG2109), CobQ (COG1492), CbiB (COG1270), CobY (COG2266), CobU (COG2087), CobS (COG0368), CbiK (COG4822), SirB (COG2138), CbiG (COG2073), CbiD (COG1903), CobT (COG2038), CbiZ (COG1865)

Pathway or system: Cobalamine/B12 biosynthesis.
